Trehalose biosynthesis in Murinocardiopsis flavida

Class: Glycan biosynthesis. Proteins placed by automatic annotation (unreviewed entries).

Member: trehalose-phosphatase (EC 3.1.3.12). Genes: CLV63_103380 (A0A2P8DR45)
  alpha,alpha-trehalose 6-phosphate + H2O = alpha,alpha-trehalose + phosphate [RHEA:23420]
Other members. Genes: CLV63_10635 (A0A2P8DL85)
